Gluconeogenesis in Vitreoscilla filiformis

Class: Carbohydrate biosynthesis. Proteins placed by automatic annotation (unreviewed entries).

Member: phosphoenolpyruvate carboxykinase (GTP) (EC 4.1.1.32). Genes: pckG (VITFI_CDS0835, A0A221KCS9)
  oxaloacetate + GTP = phosphoenolpyruvate + GDP + CO2 [RHEA:10388]
Member: pyruvate, water dikinase (EC 2.7.9.2). Genes: VITFI_CDS2088 (A0A221KFR8)
  pyruvate + ATP + H2O = phosphoenolpyruvate + AMP + phosphate + 2 H(+) [RHEA:11364]
Member: glucose-6-phosphate isomerase (EC 5.3.1.9). Genes: pgi (VITFI_CDS0270, A0A221KAP5)
  alpha-D-glucose 6-phosphate = beta-D-fructose 6-phosphate [RHEA:11816]
Member: triose-phosphate isomerase (EC 5.3.1.1). Genes: tpiA (VITFI_CDS1949, A0A221KFW1)
  D-glyceraldehyde 3-phosphate = dihydroxyacetone phosphate [RHEA:18585]
